Organism: Allolucifera butyrica. Proteins placed by automatic annotation (unreviewed entries).

Sub-pathway: uracil from uridine (phosphorylase route)
Step 1 of 1: uridine phosphorylase (EC 2.4.2.3); pyrimidine-nucleoside phosphorylase (EC 2.4.2.2). Genes: LUCI_2333 (A0A498R7A3)
  uridine + phosphate = alpha-D-ribose 1-phosphate + uracil [RHEA:24388]

Sub-pathway: UMP from uracil
Step 1 of 1: uracil phosphoribosyltransferase (EC 2.4.2.9). Genes: upp (LUCI_1772, A0A498R1P5)
  UMP + diphosphate = 5-phospho-alpha-D-ribose 1-diphosphate + uracil [RHEA:13017]

Pathway: UMP biosynthesis via salvage pathway (pyrimidine metabolism) in Allolucifera butyrica.
